Organism: Kaistia 32K, genome GCF_016629525.1 (Alphaproteobacteria); 2 of 3 orthologous groups of one pathway present.

- SrkA, Homoserine kinase (COG2334; EC 2.7.1.39): K32_RS05895 (WP_201403131.1, 321 aa)
  L-homoserine + ATP = O-phospho-L-homoserine + ADP + H(+)
- ThrC, Threonine synthase (COG0498; EC 4.2.3.1): K32_RS05920 (WP_201403136.1, 468 aa)
  O-phospho-L-homoserine + H2O = L-threonine + phosphate
Not found in this genome: ThrB (COG0083)

Pathway or system: Threonine biosynthesis.
